EMBL GEMs Terriglobus roseus GAS232: Alternate Carbon Metabolism
Organism: Terriglobus roseus GAS232
93 reactions and 83 genes.
The model file names no subsystems; reactions are grouped by the subsystem or pathway that their identifiers have in BiGG, VMH, KEGG or MetaCyc, so a group may be only a fragment of its pathway.

- H+ + NADH + 2-Dehydro-D-gluconate => D-Gluconate + NAD+ in the cytosol. 2-dehydro-D-gluconate reductase (NADH), encoded by WP_083344923.1.
- 5-Dehydro-D-gluconate + H+ + NADPH <=> D-Gluconate + NADP+ in the cytosol. 5-dehydro-D-gluconate reductase (EC 1.1.1.69), encoded by WP_083346371.1.
- ATP + D-Gluconate => 6-Phospho-D-gluconate + ADP + H+ in the cytosol. Gluconokinase (EC 2.7.1.12), encoded by WP_083346017.1.
- H+ + NADPH + 2-Dehydro-D-gluconate => D-Gluconate + NADP+ in the cytosol. 2-dehydro-D-gluconate reductase (NADPH) (EC 1.1.1.215), encoded by WP_083344923.1.
- D-Ribulose 5-phosphate <=> D-Arabinose 5-phosphate in the cytosol. Arabinose-5-phosphate isomerase (EC 5.3.1.13), encoded by WP_083345547.1.
- N-acetylmuramate 6-phosphate + H2O => N-Acetyl-D-glucosamine 6-phosphate + D-Lactate in the cytosol. N-acetylmuramate 6-phosphate hydrolase (EC 4.2.1.126), encoded by WP_083345923.1.
- N-Acetyl-D-glucosamine 6-phosphate + H2O => Acetate + D-Glucosamine 6-phosphate in the cytosol. N-acetylglucosamine-6-phosphate deacetylase (EC 3.5.1.25), encoded by WP_083344133.1 or WP_083344892.1.
- D-Glucosamine 6-phosphate + H2O => D-Fructose 6-phosphate + Ammonium in the cytosol. Glucosamine-6-phosphate deaminase (EC 3.5.99.6), encoded by WP_083344132.1.
- D-Mannose 6-phosphate <=> D-Fructose 6-phosphate in the cytosol. Mannose-6-phosphate isomerase (EC 5.3.1.8), encoded by WP_083344009.1 or WP_083346470.1.
- N-Acetyl-D-mannosamine 6-phosphate <=> N-Acetyl-D-glucosamine 6-phosphate in the cytosol. N-acetylmannosamine 6-phosphate epimerase (EC 5.1.3.9), no gene assigned.
- D-Glyceraldehyde + H+ + NADH <=> Glycerol + NAD+ in the cytosol. Alcohol dehydrogenase (glycerol) (EC 1.1.1.72), encoded by WP_083346944.1.
- ATP + Glycerol => ADP + Glycerol 3-phosphate + H+ in the cytosol. Glycerol kinase (EC 2.7.1.30), encoded by WP_083346216.1.
- Glycerol 3-phosphate + NADP+ <=> Dihydroxyacetone phosphate + H+ + NADPH in the cytosol. Glycerol-3-phosphate dehydrogenase (NADP) (EC 1.1.1.94), encoded by WP_083343450.1.
- L-Rhamnulose 1-phosphate <=> Dihydroxyacetone phosphate + L-Lactaldehyde in the cytosol. Rhamnulose-1-phosphate aldolase (EC 4.1.2.19), no gene assigned.
- D-Tagatose 1,6-biphosphate <=> Dihydroxyacetone phosphate + Glyceraldehyde 3-phosphate in the cytosol. Tagatose-bisphosphate aldolase (EC 4.1.2.40), encoded by WP_083343672.1.
- H2O + L-Lactaldehyde + NAD+ => 2 H+ + L-Lactate + NADH in the cytosol. Lactaldehyde dehydrogenase (EC 1.2.1.22), encoded by WP_083346034.1 or WP_083347075.1.
- H+ + L-Lactaldehyde + NADH <=> (S)-Propane-1,2-diol + NAD+ in the cytosol. Lacaldehyde reductase (S-propane-1,2-diol forming) (EC 1.1.1.77), encoded by WP_083346034.1.
- Glycerol 3-phosphate + H2O => Glycerol + Phosphate in the cytosol. Glycerol-3-phosphatase (EC 3.1.3.21), encoded by WP_083345690.1.
- H2O + NAD+ + Phenylacetaldehyde <=> 2 H+ + NADH + Phenylacetic acid in the cytosol. Aldehyde dehydrogenase (phenylacetaldehyde, NAD) (EC 1.2.1.5), encoded by WP_083346034.1.
- H2O + NADP+ + Propanal => 2 H+ + NADPH + Propionate (n-C3:0) in the cytosol. Aldehyde dehydrogenase (propanal, NADP), encoded by WP_083347075.1.
- ATP + CoA + Propionate (n-C3:0) => ADP + Phosphate + Propanoyl-CoA in the cytosol. Acetate-CoA ligase (ADP-forming) (EC 6.2.1.13), no gene assigned.
- 2-Oxobutanoate + CoA + Ferredoxin (oxidized form 4:2) <=> CO2 + H+ + Propanoyl-CoA + Ferredoxin (reduced form 4:2) in the cytosol. Pyruvate synthase, no gene assigned.
- Phosphate + Propanoyl-CoA => CoA + Propanoyl phosphate in the cytosol. Phosphate acetyltransferase (EC 2.3.1.8), no gene assigned.
- ADP + Propanoyl phosphate <=> ATP + Propionate (n-C3:0) in the cytosol. Propionate kinase (EC 2.7.2.15), encoded by WP_083344682.1.
- Butanal + H2O + NAD+ => Butyrate (n-C4:0) + 2 H+ + NADH in the cytosol. Aldehyde dehydrogenase (butanal, NAD), encoded by WP_083346034.1.
- N-Acetyl-D-mannosamine + ATP => N-Acetyl-D-mannosamine 6-phosphate + ADP + H+ in the cytosol. N-acetyl-D-mannosamine kinase (EC 2.7.1.60), no gene assigned.
- D Arabinose <=> D-Ribulose in the cytosol. L-fucose isomerase (EC 5.3.1.3), encoded by WP_083344314.1.
- L-Arabinose <=> L-Ribulose in the cytosol. L-arabinose isomerase (EC 5.3.1.4), encoded by WP_083344426.1.
- ATP + L-Ribulose => ADP + H+ + L-Ribulose 5-phosphate in the cytosol. L-ribulokinase (L-ribulose) (EC 2.7.1.16), encoded by WP_083344425.1.
- L-Ribulose 5-phosphate <=> D-Xylulose 5-phosphate in the cytosol. L-ribulose-phosphate 4-epimerase (EC 5.1.3.4), encoded by WP_083346927.1 or WP_083346947.1.
- H2O + Cyclic diguanosine monophosphate => H+ + 5-Phosphoguanylyl(3->5)guanosine in the cytosol. 3,5-cyclic-nucleotide phosphodiesterase, encoded by WP_083343517.1 or WP_083344082.1 or WP_083344433.1 or WP_083344467.1 or WP_083344752.1 or WP_083345415.1 or WP_083346155.1 or WP_083346227.1 or WP_083346243.1.
- Cytidine + H2O => Cytosine + D-Ribose in the cytosol. Cytidine hydrolase (EC 3.2.2.8), no gene assigned.
- ATP + D-Ribose => ADP + H+ + Alpha-D-Ribose 5-phosphate in the cytosol. Ribokinase (EC 2.7.1.15), encoded by WP_083345195.1 or WP_083346493.1 or WP_083346984.1.
- Alpha-D-Ribose 1-phosphate <=> Alpha-D-Ribose 5-phosphate in the cytosol. Phosphopentomutase (EC 5.4.2, 5.4.2.2, 5.4.2.7), encoded by WP_083345688.1.
- 2,4-Dihydroxyhept-2-enedioate => Pyruvate + Succinic semialdehyde in the cytosol. 2,4-dihydroxyhept-2-ene-1,7-dioic acid aldolase (EC 4.1.2.52), encoded by WP_083345960.1.
- ATP + Deoxyribose => 2-Deoxy-D-ribose 5-phosphate + ADP + H+ in the cytosol. Deoxyribokinase (EC 2.7.1.15), encoded by WP_083346493.1.
- 2-Deoxy-D-ribose 5-phosphate => Acetaldehyde + Glyceraldehyde 3-phosphate in the cytosol. Deoxyribose-phosphate aldolase (EC 4.1.2.4), encoded by WP_083346999.1.
- Acetaldehyde + H2O + NAD+ => Acetate + 2 H+ + NADH in the cytosol. Aldehyde dehydrogenase (acetaldehyde, NAD) (EC 1.2.1.5), encoded by WP_083346034.1 or WP_083347075.1.
- Acetaldehyde + H2O + NADP+ => Acetate + 2 H+ + NADPH in the cytosol. Aldehyde dehydrogenase (acetaldehyde, NADP) (EC 1.2.1.5), encoded by WP_083347075.1.
- D-tartrate => H2O + Oxaloacetate in the cytosol. D(-)-tartrate dehydratase (EC 4.2.1.81), encoded by WP_083344122.1.
- H2O + Sucrose 6-phosphate => D-Fructose + D-Glucose 6-phosphate in the cytosol. Beta-fructofuranosidase (EC 3.2.1.26), encoded by WP_083346718.1.
- ATP + D-Fructose => ADP + D-Fructose 6-phosphate + H+ in the cytosol. Hexokinase (D-fructose:ATP) (EC 2.7.1.4), encoded by WP_083347013.1.
- D-Glucose <=> D-Fructose in the cytosol. Xylose isomerase (EC 5.3.1.5), encoded by WP_083344086.1.
- D-Glucose 1-phosphate <=> D-Glucose 6-phosphate in the cytosol. Phosphoglucomutase (EC 5.4.2.5), encoded by WP_083343421.1 or WP_083343466.1 or WP_083343653.1 or WP_083344741.1 or WP_083345688.1 or WP_083346252.1 or WP_083346473.1.
- D-Galactarate => 5-Dehydro-4-deoxy-D-glucarate + H2O in the cytosol. Galactarate dehydratase (EC 4.2.1.42), encoded by WP_083346544.1.
- 5-Dehydro-4-deoxy-D-glucarate => 2-Hydroxy-3-oxopropanoate + Pyruvate in the cytosol. 5-dehydro-4-deoxyglucarate aldolase (EC 4.1.2.20), encoded by WP_083345960.1.
- Hydroxypyruvate <=> 2-Hydroxy-3-oxopropanoate in the cytosol. Hydroxypyruvate isomerase (EC 5.3.1.22), encoded by WP_083346158.1.
- H2O + Melibiose => D-Galactose + D-Glucose in the cytosol. A-galactosidase (melibiose) (EC 3.2.1.22), encoded by WP_083343998.1 or WP_083346156.1 or WP_083347079.1.
- ATP + D-Galactose <=> ADP + Alpha-D-Galactose 1-phosphate + H+ in the cytosol. Galactokinase (EC 2.7.1.6), encoded by WP_083346468.1.
- Alpha-D-Galactose 1-phosphate + UDPglucose <=> D-Glucose 1-phosphate + UDPgalactose in the cytosol. UDPglucose--hexose-1-phosphate uridylyltransferase (EC 2.7.7.12), encoded by WP_083346469.1.
- UDPglucose <=> UDPgalactose in the cytosol. UDPglucose 4-epimerase (EC 5.1.3.2), encoded by WP_083344671.1 or WP_083344991.1 or WP_083345442.1 or WP_083345822.1 or WP_083346022.1.
- D-Glucarate => 5-Dehydro-4-deoxy-D-glucarate + H2O in the cytosol. Glucarate dehydratase (EC 4.2.1.40), encoded by WP_083346542.1.
- D-Glucuronate <=> D-Fructuronate in the cytosol. Glucuronate isomerase (D-glucuronate) (EC 5.3.1.12), encoded by WP_083346500.1.
- D-Mannonate + NAD+ <=> D-Fructuronate + H+ + NADH in the cytosol. Mannonate oxidoreductase (EC 1.1.1.57), no gene assigned.
- D-Galacturonate <=> D-Tagaturonate in the cytosol. Glucuronate isomerase (D-galacturonate) (EC 5.3.1.12), encoded by WP_083346500.1.
- H+ + Hydroxypyruvate + NADH => (R)-Glycerate + NAD+ in the cytosol. Hydroxypyruvate reductase (NADH) (EC 1.1.1.81), encoded by WP_083343739.1 or WP_083344279.1 or WP_083344923.1 or WP_083345782.1.
- H+ + Hydroxypyruvate + NADPH => (R)-Glycerate + NADP+ in the cytosol. Hydroxypyruvate reductase (NADPH) (EC 1.1.1.81), encoded by WP_083344923.1.
- Acetyl-CoA + Hexanoate (n-C6:0) => Acetate + Hexanoyl-CoA (n-C6:0CoA) in the cytosol. Acetyl-CoA:hexanoate-CoA transferase (EC 2.8.3.8), no gene assigned.
- Myo-Inositol + NADP+ <=> H+ + NADPH + 2-Inosose in the cytosol. Ketoinositol reductase, encoded by WP_083345485.1 or WP_083346445.1.
- H2O + Lactose => D-Galactose + D-Glucose in the cytosol. B-galactosidase (EC 3.2.1.23), encoded by WP_083343577.1.
- 2-Methylcitrate => Cis-2-Methylaconitate + H2O in the cytosol. 2-methylcitrate dehydratase (EC 4.2.1.79), no gene assigned.
- Cis-2-Methylaconitate + H2O <=> Methylisocitrate in the cytosol. 2-methylisocitrate dehydratase (EC 4.2.1.99), encoded by WP_083345862.1.
- D-Mannonate => 2-Dehydro-3-deoxy-D-gluconate + H2O in the cytosol. D-mannonate hydrolyase (EC 4.2.1.8), encoded by WP_083346080.1.
- 2-Dehydro-3-deoxy-D-gluconate + ATP => 2-Dehydro-3-deoxy-D-gluconate 6-phosphate + ADP + H+ in the cytosol. 2-dehydro-3-deoxygluconokinase (EC 2.7.1.45), encoded by WP_083344430.1.
- 2-Phosphoglycolate + H2O => Glycolate + Phosphate in the cytosol. Phosphoglycolate phosphatase (EC 3.1.3.18), encoded by WP_083344496.1 or WP_083344695.1.
- 6 H2O + Myo-Inositol hexakisphosphate => Myo-Inositol + 6 Phosphate in the periplasm. Phytase (periplasm), encoded by WP_083346746.1.
- D-Mannose 1-phosphate <=> D-Mannose 6-phosphate in the cytosol. Phosphomannomutase (EC 5.4.2.8), encoded by WP_083345688.1 or WP_083346252.1.
- L-Rhamnose <=> L-Rhamnulose in the cytosol. L-rhamnose isomerase (EC 5.3.1.14), encoded by WP_083345075.1.
- ATP + L-Rhamnulose => ADP + H+ + L-Rhamnulose 1-phosphate in the cytosol. Rhamnulokinase (EC 2.7.1.5), encoded by WP_083346519.1.
- H2O + Sucrose => D-Fructose + D-Glucose in the cytosol. Sucrose hydrolyzing enzyme (EC 3.2.1.48), encoded by WP_083345714.1 or WP_083346718.1.
- ATP + D-Tagatose-1-phosphate => ADP + H+ + D-Tagatose 1,6-biphosphate in the cytosol. D Tagatose 1 phosphate kinase, no gene assigned.
- D-Xylose <=> D-Xylulose in the cytosol. Xylose isomerase (EC 5.3.1.5), encoded by WP_083344086.1.
- ATP + D-Xylulose => ADP + H+ + D-Xylulose 5-phosphate in the cytosol. Xylulokinase (EC 2.7.1.17), encoded by WP_083344087.1 or WP_083344425.1.
- ATP + L-Xylulose => ADP + H+ + L-Xylulose 5-phosphate in the cytosol. L-xylulokinase (EC 2.7.1.53), encoded by WP_083344425.1.
- L-Xylulose 5-phosphate => L-Ribulose 5-phosphate in the cytosol. L-xylulose 5-phosphate 3-epimerase (EC 5.1.3.22), encoded by WP_083345277.1 or WP_083346947.1.
- Maltose + Maltotriose => D-Glucose + Maltotetraose in the cytosol. Amylomaltase (maltotriose) (EC 2.4.1.25), encoded by WP_083344622.1.
- Maltose + Maltotetraose => D-Glucose + Maltopentaose in the cytosol. Amylomaltase (maltotetraose) (EC 2.4.1.25), encoded by WP_083344622.1.
- Maltose + Maltopentaose => D-Glucose + Maltohexaose in the cytosol. Amylomaltase (maltopentaose) (EC 2.4.1.25), encoded by WP_083344622.1.
- Maltose + Maltohexaose => D-Glucose + Maltoheptaose in the cytosol. Amylomaltase (maltohexaose) (EC 2.4.1.25), encoded by WP_083344622.1.
- H2O + Maltoheptaose => D-Glucose + Maltohexaose in the cytosol. Maltodextrin glucosidase (maltoheptaose) (EC 3.2.1.20), encoded by WP_083345714.1.
- H2O + Maltohexaose => D-Glucose + Maltopentaose in the cytosol. Maltodextrin glucosidase (maltohexaose) (EC 3.2.1.20), encoded by WP_083345714.1.
- H2O + Maltopentaose => D-Glucose + Maltotetraose in the cytosol. Maltodextrin glucosidase (maltopentaose) (EC 3.2.1.74), encoded by WP_083345714.1.
- H2O + Maltotetraose => D-Glucose + Maltotriose in the cytosol. Maltodextrin glucosidase (maltotetraose), encoded by WP_083345714.1.
- H2O + Maltotriose => D-Glucose + Maltose in the cytosol. Maltodextrin glucosidase (maltotriose) (EC 3.2.1.20), encoded by WP_083345714.1.
- Trehalose <=> Maltose in the cytosol. Maltose trehalose isomerase (EC 5.4.99.16), encoded by WP_083345535.1.
- Maltotetraose => Maltosyltrehalose in the cytosol. Maltooligosyltrehalose synthase (maltotetraose), encoded by WP_083347082.1.
- H2O + Maltosyltrehalose => Maltose + Trehalose in the cytosol. Maltooligosyltrehalose trehalohydrolase (maltosyltrehalose), encoded by WP_083345532.1.
- Maltopentaose => Maltotriosyltrehalose in the cytosol. Maltooligosyltrehalose synthase (maltopentaose), encoded by WP_083347082.1.
- H2O + Maltotriosyltrehalose => Maltotriose + Trehalose in the cytosol. Maltooligosyltrehalose trehalohydrolase (maltotriosyltrehalose), encoded by WP_083345532.1.
- Maltohexaose => Maltotetraosyltrehalose in the cytosol. Maltooligosyltrehalose synthase (maltohexaose), encoded by WP_083347082.1.
- H2O + Maltotetraosyltrehalose => Maltotetraose + Trehalose in the cytosol. Maltooligosyltrehalose trehalohydrolase (maltotetraosyltrehalose), encoded by WP_083345532.1.
- Maltoheptaose => Maltopentaosyltrehalose in the cytosol. Maltooligosyltrehalose synthase (maltoheptaose), encoded by WP_083347082.1.
- H2O + Maltopentaosyltrehalose => Maltopentaose + Trehalose in the cytosol. Maltooligosyltrehalose trehalohydrolase (maltopentaosyltrehalose), encoded by WP_083345532.1.

Genes: WP_083344923.1, WP_083346371.1, WP_083345547.1, WP_083345923.1, WP_083344133.1, WP_083344892.1, WP_083346944.1, WP_083346034.1, WP_083347075.1, WP_083344622.1, WP_083344314.1, WP_083344426.1, WP_083343517.1, WP_083344082.1, WP_083344433.1, WP_083344467.1, WP_083344752.1, WP_083345415.1, WP_083346155.1, WP_083346227.1, WP_083346243.1, WP_083344430.1, WP_083345960.1, WP_083346493.1, WP_083346999.1, WP_083344122.1, WP_083346718.1, WP_083343450.1, WP_083345690.1, WP_083344132.1, WP_083346544.1, WP_083346468.1, WP_083343998.1, WP_083346156.1, WP_083347079.1, WP_083346542.1, WP_083346216.1, WP_083346017.1, WP_083346500.1, WP_083347013.1, WP_083346158.1, WP_083343739.1, WP_083344279.1, WP_083345782.1, WP_083345485.1, WP_083346445.1, WP_083343577.1, WP_083344009.1, WP_083346470.1, WP_083345862.1, WP_083345714.1, WP_083346080.1, WP_083345532.1, WP_083347082.1, WP_083345535.1, WP_083344496.1, WP_083344695.1, WP_083343421.1, WP_083343466.1, WP_083343653.1, WP_083344741.1, WP_083345688.1, WP_083346252.1, WP_083346473.1, WP_083346746.1, WP_083344682.1, WP_083345195.1, WP_083346984.1, WP_083344425.1, WP_083346927.1, WP_083346947.1, WP_083345075.1, WP_083346519.1, WP_083343672.1, WP_083344671.1, WP_083344991.1, WP_083345442.1, WP_083345822.1, WP_083346022.1, WP_083346469.1, WP_083345277.1, WP_083344086.1, WP_083344087.1